Target: A6KD27
Organism: Rattus norvegicus (translated from human by orthology)
Evidence: text mining, prediction, high-throughput screens or automatic expansion of pathway diagrams; not curated as such by hand
Identifier: A6KD27

Text-mined or predicted regulation:
1. Transcription factors without a cited paper, each regulates transcription of A6KD27: A0A8I5ZMQ8, E2f4, Egr1, Foxa1 [PAZAR, DoRothEA confidence D]; A6HJD2, Zeb1 [ENCODE-proximal]; A6JMJ5 [ENCODE-proximal, HOCOMOCO, JASPAR, ReMap, DoRothEA confidence C]; A6KIC0, Tgif2 [ReMap, DoRothEA confidence D]; Ets1 [ENCODE-proximal, PAZAR, DoRothEA confidence D]